Fatty acid biosynthesis in Kosakonia cowanii JCM 10956 = DSM 18146

Class: Lipid metabolism. Proteins placed by automatic annotation (unreviewed entries).

Member: enoyl-[acyl-carrier-protein] reductase (NADH) (EC 1.3.1.9). Genes: BWI95_17330 (A0A807LKW0)
  a 2,3-saturated acyl-[ACP] + NAD(+) = a (2E)-enoyl-[ACP] + NADH + H(+) [RHEA:10240]
Member: beta-ketoacyl-[acyl-carrier-protein] synthase III (EC 2.3.1.180). Genes: fabH (BWI95_14255, A0A807LIS5)
  malonyl-[ACP] + acetyl-CoA + H(+) = 3-oxobutanoyl-[ACP] + CO2 + CoA [RHEA:12080]
Member: 3-hydroxyacyl-[acyl-carrier-protein] dehydratase (EC 4.2.1.59); trans-2-decenoyl-[acyl-carrier-protein] isomerase (EC 5.3.3.14). Genes: fabA (BWI95_13615, A0A807LHW1)
  a (3R)-hydroxyacyl-[ACP] = a (2E)-enoyl-[ACP] + H2O [RHEA:13097]
  (3R)-hydroxydecanoyl-[ACP] = (2E)-decenoyl-[ACP] + H2O [RHEA:41860]
  (2E)-decenoyl-[ACP] = (3Z)-decenoyl-[ACP] [RHEA:23568]
Member: 3-oxoacyl-[acyl-carrier-protein] reductase (EC 1.1.1.100). Genes: fabG (BWI95_14265, A0A807LKK5)
  a (3R)-hydroxyacyl-[ACP] + NADP(+) = a 3-oxoacyl-[ACP] + NADPH + H(+) [RHEA:17397]
Member: beta-ketoacyl-[acyl-carrier-protein] synthase I (EC 2.3.1.41). Genes: BWI95_21215 (A0A831EF19)
  a fatty acyl-[ACP] + malonyl-[ACP] + H(+) = a 3-oxoacyl-[ACP] + holo-[ACP] + CO2 [RHEA:22836]
  (3Z)-decenoyl-[ACP] + malonyl-[ACP] + H(+) = 3-oxo-(5Z)-dodecenoyl-[ACP] + holo-[ACP] + CO2 [RHEA:54940]
Member: beta-ketoacyl-[acyl-carrier-protein] synthase I (EC 2.3.1.41); beta-ketoacyl-[acyl-carrier-protein] synthase II (EC 2.3.1.179). Genes: BWI95_14275 (A0A807LFM0), BWI95_10035 (A0A807LH37)
  a fatty acyl-[ACP] + malonyl-[ACP] + H(+) = a 3-oxoacyl-[ACP] + holo-[ACP] + CO2 [RHEA:22836]
  (9Z)-hexadecenoyl-[ACP] + malonyl-[ACP] + H(+) = 3-oxo-(11Z)-octadecenoyl-[ACP] + holo-[ACP] + CO2 [RHEA:55040]
Member: [acyl-carrier-protein] S-malonyltransferase (EC 2.3.1.39). Genes: BWI95_14260 (A0A807LEB1), BWI95_13820 (A0A807LFE0)
  holo-[ACP] + malonyl-CoA = malonyl-[ACP] + CoA [RHEA:41792]
Other members. Genes: BWI95_07630 (A0A807LCA0), acpP (BWI95_14270, A0A807LHQ6), BWI95_13780 (A0A807LJ15), BWI95_22935 (A0A830ZAT0)
